Organism: Coffea canephora
Source: MapMan bin assignment (PLAZA 5.0)

Genes assigned to this bin (1):
- Cc11_g16290

MapMan bin: Vesicle trafficking > post-Golgi trafficking > target membrane fusion > regulation > tethering factor (TNO1)
Identifier: 22.3.5.2.2
Parent bin: Vesicle trafficking > post-Golgi trafficking > target membrane fusion > regulation
